One subsystem of 2060066.9 (emmamglass/ProbioticsAndWomensHealth), a genome-scale metabolic model of Chimaeribacter arupi: 5 reactions and 13 genes.
The model file names no subsystems; reactions are grouped by the subsystem or pathway that their identifiers have in BiGG, VMH, KEGG or MetaCyc, so a group may be only a fragment of its pathway.
The model names genes by KEGG entries, such as smac:SMDB11_3826. These are probably homologs, not this organism's own genes.

1. 5-phosphoribulose kinase, EC 2.7.1.19
   D-Ribulose5-phosphate + ATP <-> D-Ribulose 1,5-bisphosphate + ADP + H+  (cytosol)
   Genes: smac:SMDB11_3826

2. 3-phospho-D-glycerate carboxy-lyase (dimerizing), EC 4.1.1.39
   H2O + CO2 + D-Ribulose 1,5-bisphosphate <-> 2 H+ + 2 3-Phosphoglycerate  (cytosol)
   Genes: ppf:Pput_1846

3. Transketolase, Putative, EC 2.2.1.1
   D-fructose-6-phosphate + Glyceraldehyde3-phosphate <-> D-Xylulose5-phosphate + D-Erythrose4-phosphate  (cytosol)
   Genes: kpe:KPK_3743 or sera:Ser39006_005675 or tkm:TK90_2390 or ddd:Dda3937_00659 or apv:Apar_0129 or palh:B1H58_10975 or kpnk:BN49_0733 or sof:NCTC11214_03182

4. Sedoheptulose 1,7-Bisphosphate D-Glyceraldehyde-3-Phosphate-Lyase, EC 4.1.2.-, 4.1.2.13
   Glycerone-phosphate + D-Erythrose4-phosphate <-> Sedoheptulose 1,7-bisphosphate  (cytosol)
   Genes: cmw:AFK63_02235 or sfg:AV650_24190

5. D-fructose-6-phosphate D-erythrose-4-phosphate-lyase (adding phosphate, acetyl-phosphate-forming), EC 4.1.2.22
   6-O-phosphonato-beta-D-fructofuranose + Phosphate -> H2O + Acetylphosphate + D-Erythrose4-phosphate  (cytosol)
   Genes: rjg:CCGE525_15325

Subsystem: Carbon fixation in photosynthetic organisms